Path2Models BMID000000140253: Tropane, piperidine and pyridine alkaloid biosynthesis
Organism: Rahnella sp. (strain Y9602)
3 reactions and 7 genes.
The model assigns no subsystems; reactions are grouped by the KEGG pathway of their KEGG reaction, so a group may be only a fragment of its pathway. Arrows are two-way because the pipeline did not curate directions.

1. L-lysine carboxy-lyase (cadaverine-forming) (MNXR3346_i), EC 4.1.1.18
   H(+) + L-lysinium(1+) ⇌ CO(2) + cadaverine  (intracellular)
   Genes: Rahaq_0880

2. L-Phenylalanine:2-oxoglutarate aminotransferase (MNXR32168_i), EC 2.6.1.1, 2.6.1.24, 2.6.1.42, 2.6.1.5, 2.6.1.57, 2.6.1.58, 2.6.1.60, 2.6.1.7, 2.6.1.9
   2-oxoglutarate + L-phenylalanine ⇌ keto-phenylpyruvate + L-glutamate  (intracellular)
   Genes: Rahaq_4081 or Rahaq_1765 or Rahaq_2165 or Rahaq_1529 or Rahaq_1662 or Rahaq_2711

3. L-phenylalanine:pyruvate aminotransferase (MNXR8072_i), EC 2.6.1.58
   pyruvate + L-phenylalanine ⇌ keto-phenylpyruvate + L-alanine zwitterion  (intracellular)
   Genes: Rahaq_1529 or Rahaq_1662 or Rahaq_1765 or Rahaq_2165 or Rahaq_2711 or Rahaq_4081

Genes: Rahaq_0880, Rahaq_4081, Rahaq_1765, Rahaq_2165, Rahaq_1529, Rahaq_1662, Rahaq_2711